Quorum sensing - Phycisphaera mikurensis
KEGG pathway phm02024
Organism: Phycisphaera mikurensis (Prokaryotes > Bacteria > Planctomycetota > Phycisphaera)
Projected from a reference pathway through KEGG orthologs, so not all of it need apply to this organism.
Class: Cellular Processes > Cellular community - prokaryotes

Genes:
- trpE (PSMK_02840): anthranilate synthase component I [K01657; EC 4.1.3.27]
- aroF (PSMK_04220): phospho-2-dehydro-3-deoxyheptonate aldolase [K01626; EC 2.5.1.54]
- trbB (PSMK_p00690): conjugal transfer protein TrbB [K20527; EC 7.4.2.8]
- trbC (PSMK_p00680): conjugal transfer protein TrbC [K20528]
- trbD (PSMK_p00670): putative conjugal transfer protein TrbD [K20529]
- trbE (PSMK_p00660): conjugal transfer protein TrbE [K20530; EC 7.4.2.8]
- PSMK_p00650: hypothetical protein [K20266]
- trbL (PSMK_p00640): putative conjugal transfer protein TrbL [K07344]
- trbF (PSMK_p00630): putative conjugal transfer protein TrbF [K20531]
- trbG (PSMK_p00620): conjugal transfer protein TrbG [K20532]
- trbI (PSMK_p00610): conjugal transfer protein TrbI [K20533]
- PSMK_05000: putative fatty-acid--CoA ligase [K01897; EC 6.2.1.3]
- manA (PSMK_15240): beta-mannanase [K01218; EC 3.2.1.78]
- ribD (PSMK_28390): diaminohydroxyphosphoribosylaminopyrimidine deaminase/5-amino-6-(5-phosphoribosylamino)uracil reductase [K11752; EC 3.5.4.26, 1.1.1.193]
- PSMK_24070: putative ABC transporter substrate binding protein [K15580]
- PSMK_24080: putative ABC transporter permease protein [K15581]
- PSMK_07270: putative ABC transporter permease protein [K15582]
- PSMK_16130: putative ABC transporter substrate binding protein [K02035]
- PSMK_25070: putative ABC transporter permease protein [K02034]
- PSMK_27510: putative ABC transporter ATP-binding protein [K02032]
- oxaA (PSMK_15440): inner membrane protein OxaA [K03217]
- secD_secF (PSMK_23630): putative protein-export membrane protein SecD/SecF [K12257]
- secE (PSMK_08330): putative preprotein translocase SecE subunit [K03073]
- secG (PSMK_05140): putative protein-export membrane protein SecG [K03075]
- secY (PSMK_28990): preprotein translocase SecY subunit [K03076]
- PSMK_23640: YajC family protein [K03210]
- secA (PSMK_15730): protein translocase subunit SecA [K03070; EC 7.4.2.8]
- secA (PSMK_16510): protein translocase subunit SecA [K03070; EC 7.4.2.8]
- ftsY (PSMK_00390): cell division protein FtsY [K03110]
- ffh (PSMK_30760): signal recognition particle protein [K03106; EC 3.6.5.4]
